SOCS7: predicted functional interactions
Reactome functional interaction network. Organism: Homo sapiens.

SOCS7 has a predicted functional interaction (classifier score) with CUL5 (0.91), SOCS3 (0.88), SOCS4 (0.91), SOCS6 (0.88).